Adenosylcobalamin biosynthesis in Acetobacteroides hydrogenigenes

Class: Cofactor biosynthesis. Proteins placed by automatic annotation (unreviewed entries).

Sub-pathway: cob(II)yrinate a,c-diamide from sirohydrochlorin (anaerobic route)
Step 6 of 10: cobalt-precorrin-5B (C(1))-methyltransferase (EC 2.1.1.195). Genes: cbiD (CLV25_1133, A0A4R2EJS5)
  Co-precorrin-5B + S-adenosyl-L-methionine = Co-precorrin-6A + S-adenosyl-L-homocysteine [RHEA:26285]
Step 10 of 10: cobyrinate a,c-diamide synthase (glutamine-hydrolyzing) (EC 6.3.5.11). Genes: cbiA (CLV25_11494, A0A4R2E8D5)
  cob(II)yrinate + 2 L-glutamine + 2 ATP + 2 H2O = cob(II)yrinate a,c diamide + 2 L-glutamate + 2 ADP + 2 phosphate + 2 H(+) [RHEA:26289]

Sub-pathway: adenosylcobalamin from cob(II)yrinate a,c-diamide
Step 2 of 7: corrinoid adenosyltransferase (EC 2.5.1.17). Genes: CLV25_107167 (A0A4R2EFL4)
  2 cob(II)yrinate a,c diamide + reduced [electron-transfer flavoprotein] + 2 ATP = 2 adenosylcob(III)yrinate a,c-diamide + 2 triphosphate + oxidized [electron-transfer flavoprotein] + 3 H(+) [RHEA:11528]
  2 cob(II)alamin + reduced [electron-transfer flavoprotein] + 2 ATP = 2 adenosylcob(III)alamin + 2 triphosphate + oxidized [electron-transfer flavoprotein] + 3 H(+) [RHEA:28671]
Step 2 of 7: corrinoid adenosyltransferase (EC 2.5.1.17). Genes: CLV25_11492 (A0A4R2E851)
  2 cob(II)alamin + reduced [electron-transfer flavoprotein] + 2 ATP = 2 adenosylcob(III)alamin + 2 triphosphate + oxidized [electron-transfer flavoprotein] + 3 H(+) [RHEA:28671]
  2 cob(II)yrinate a,c diamide + reduced [electron-transfer flavoprotein] + 2 ATP = 2 adenosylcob(III)yrinate a,c-diamide + 2 triphosphate + oxidized [electron-transfer flavoprotein] + 3 H(+) [RHEA:11528]
Step 5 of 7: adenosylcobinamide-phosphate guanylyltransferase (EC 2.7.7.62); adenosylcobinamide kinase (EC 2.7.1.156). Genes: CLV25_11491 (A0A4R2ECZ3)
  adenosylcob(III)inamide phosphate + GTP + H(+) = adenosylcob(III)inamide-GDP + diphosphate [RHEA:22712]
  adenosylcob(III)inamide + GTP = adenosylcob(III)inamide phosphate + GDP + H(+) [RHEA:15765]
  adenosylcob(III)inamide + ATP = adenosylcob(III)inamide phosphate + ADP + H(+) [RHEA:15769]
Step 7 of 7: adenosylcobinamide-GDP ribazoletransferase (EC 2.7.8.26). Genes: cobS (CLV25_11495, A0A4R2E662), cobS (CLV25_1107, A0A4R2EMP6)
  alpha-ribazole + adenosylcob(III)inamide-GDP = adenosylcob(III)alamin + GMP + H(+) [RHEA:16049]
  alpha-ribazole 5'-phosphate + adenosylcob(III)inamide-GDP = adenosylcob(III)alamin 5'-phosphate + GMP + H(+) [RHEA:23560]

Not placed at a step:
Other members. Genes: CLV25_1181 (A0A4R2E5C5), CLV25_1132 (A0A4R2E7G5), cobQ (CLV25_11481, A0A4R2E842), cobD (CLV25_11483, A0A4R2E8C6), CLV25_1131 (A0A4R2E9P8)
